MapMan bin: Protein translocation > plasmodesmata intercellular trafficking > regulatory protein (MPB2C)
Species: Triticum dicoccoides
Database: MapMan bin assignment (PLAZA 5.0)
Identifier: 23.6.2
Parent bin: Protein translocation > plasmodesmata intercellular trafficking

Genes assigned to this bin (4):
- LOC119336806 (protein MICROTUBULE BINDING PROTEIN 2C-like)
- LOC119328811 (protein MICROTUBULE BINDING PROTEIN 2C-like)
- TRIDC5AG039340
- TRIDC5BG041780
